Lipoprotein biosynthesis (signal peptide cleavage) in Tenacibaculum jejuense

Class: Protein modification. Proteins placed by automatic annotation (unreviewed entries).

Other members. Genes: lspA (TJEJU_0451, A0A238U4W9)
